Organism: Actinophytocola algeriensis. Proteins placed by automatic annotation (unreviewed entries).

Sub-pathway: ppGpp from GTP
Step 1 of 2: GTP diphosphokinase (EC 2.7.6.5). Genes: FHR82_005200 (A0A7W7Q8I7)
  GTP + ATP = guanosine 3'-diphosphate 5'-triphosphate + AMP [RHEA:22088]

Pathway: ppGpp biosynthesis (purine metabolism) in Actinophytocola algeriensis.
